Ligand: Nampt
Organism: Rattus norvegicus
Protein name: Nicotinamide phosphoribosyltransferase

Receptors in cell-cell communication lists:
Tlr4 (Toll-like receptor 4): listed by ConnectomeDB2025; inferred from the human pair; PMID 26272519